L-cysteine biosynthesis in Papillibacter cinnamivorans DSM 12816

Class: Amino-acid biosynthesis. Proteins placed by automatic annotation (unreviewed entries).

Sub-pathway: L-cysteine from L-serine
Step 1 of 2: serine O-acetyltransferase (EC 2.3.1.30). Genes: SAMN02745168_1135 (A0A1W1ZII7)
  L-serine + acetyl-CoA = O-acetyl-L-serine + CoA [RHEA:24560]
Step 2 of 2: cysteine synthase (EC 2.5.1.47). Genes: SAMN02745168_1162 (A0A1W1ZIX4), SAMN02745168_1941 (A0A1W2ATG1), SAMN02745168_1979 (A0A1W2AWT7)
  O-acetyl-L-serine + hydrogen sulfide = L-cysteine + acetate [RHEA:14829]
